# Protein homeostasis > ubiquitin-proteasome system > ubiquitin-fold protein conjugation > Cullin-based ubiquitylation complexes > CUL4-DDB1 E3 ubiquitin ligase complexes

Organism: Cenchrus purpureus
Source: MapMan bin assignment (PLAZA 5.0)

Protein homeostasis > ubiquitin-proteasome system > ubiquitin-fold protein conjugation > Cullin-based ubiquitylation complexes > CUL4-DDB1 E3 ubiquitin ligase complexes > scaffold component CUL4 (2):
GWHGAORA019934, GWHGAORA050669

Protein homeostasis > ubiquitin-proteasome system > ubiquitin-fold protein conjugation > Cullin-based ubiquitylation complexes > CUL4-DDB1 E3 ubiquitin ligase complexes > core adapter component DDB1 (2):
- GWHGAORA004084
- GWHGAORA039053

Protein homeostasis > ubiquitin-proteasome system > ubiquitin-fold protein conjugation > Cullin-based ubiquitylation complexes > CUL4-DDB1 E3 ubiquitin ligase complexes > COP10-DET1 module (3):
GWHGAORA049321 GWHGAORA011785 GWHGAORA049304

Protein homeostasis > ubiquitin-proteasome system > ubiquitin-fold protein conjugation > Cullin-based ubiquitylation complexes > CUL4-DDB1 E3 ubiquitin ligase complexes > substrate adaptor activities (18):
GWHGAORA060884 GWHGAORA057754 GWHGAORA028218 GWHGAORA038880 GWHGAORA018203 GWHGAORA026496 GWHGAORA052353 GWHGAORA025427 GWHGAORA028802 GWHGAORA055596 GWHGAORA044662 GWHGAORA003944 GWHGAORA060948 GWHGAORA054829 GWHGAORA027173 GWHGAORA028201 GWHGAORA031795 GWHGAORA052944

Identifier: 19.2.2.8.3
Parent bin: Protein homeostasis > ubiquitin-proteasome system > ubiquitin-fold protein conjugation > Cullin-based ubiquitylation complexes
Child terms with annotated genes: Protein homeostasis > ubiquitin-proteasome system > ubiquitin-fold protein conjugation > Cullin-based ubiquitylation complexes > CUL4-DDB1 E3 ubiquitin ligase complexes > scaffold component CUL4 (2); Protein homeostasis > ubiquitin-proteasome system > ubiquitin-fold protein conjugation > Cullin-based ubiquitylation complexes > CUL4-DDB1 E3 ubiquitin ligase complexes > core adapter component DDB1 (2); Protein homeostasis > ubiquitin-proteasome system > ubiquitin-fold protein conjugation > Cullin-based ubiquitylation complexes > CUL4-DDB1 E3 ubiquitin ligase complexes > COP10-DET1 module (3); Protein homeostasis > ubiquitin-proteasome system > ubiquitin-fold protein conjugation > Cullin-based ubiquitylation complexes > CUL4-DDB1 E3 ubiquitin ligase complexes > substrate adaptor activities (18)
